Viral life cycle - HIV-1 - Corynebacterium silvaticum
KEGG pathway csil03250
Organism: Corynebacterium silvaticum (Prokaryotes > Bacteria > Actinomycetota > Corynebacterium)
Derived from the reference map by orthology, which does not show that the pathway is active here.
Class: Genetic Information Processing > Information processing in viruses

## Genes
* CBE74_00130: peptidylprolyl isomerase [K03767; EC 5.2.1.8]
